70348.3 (emmamglass/ProbioticsAndWomensHealth): Limonene and pinene degradation
Organism: Acinetobacter dispersus
11 reactions and 18 genes.
The model file names no subsystems; reactions are grouped by the subsystem or pathway that their identifiers have in BiGG, VMH, KEGG or MetaCyc, so a group may be only a fragment of its pathway.
Gene identifiers with a prefix, such as ads:FPL17_09735, appear to be sequence matches in KEGG and can belong to other species.

1. cis-2-Methyl-5-isopropylhexa-2,5-dienoyl-CoA hydro-lyase, EC 4.2.1.17
   cis-2-Methyl-5-isopropylhexa-2,5-dienoyl-CoA + H2O <-> 3-Hydroxy-2,6-dimethyl-5-methylene-heptanoyl-CoA  (cytosol)
   Genes: ads:FPL17_09735 or lcj:NCTC11976_01695 or ads:FPL17_12680 or ads:FPL17_13720 or ads:FPL17_05960 or aug:URS_0486 or pspg:AK823_06965

2. trans-2-Methyl-5-isopropylhexa-2,5-dienoyl-CoA hydro-lyase, EC 4.2.1.17
   trans-2-Methyl-5-isopropylhexa-2,5-dienoyl-CoA + H2O <-> 3-Hydroxy-2,6-dimethyl-5-methylene-heptanoyl-CoA  (cytosol)
   Genes: ads:FPL17_09735 or lcj:NCTC11976_01695 or ads:FPL17_12680 or ads:FPL17_13720 or ads:FPL17_05960 or aug:URS_0486 or pspg:AK823_06965

3. Perillyl-alcohol:NAD+ oxidoreductase, EC 1.1.1.144
   Perillyl alcohol + NAD <-> Perillaldehyde + NADH + H+  (cytosol)
   Genes: ag:AAC25032

4. Aldehyde:NAD+ oxidoreductase, EC 1.2.1.3
   H2O + NAD + Perillaldehyde <-> Perillic acid + NADH + 2 H+  (cytosol)
   Genes: bxe:Bxe_A0172 or lfu:HR49_02810

5. 4-isopropenyl-7-methyloxepan-2-one lactonohydrolase, EC 3.1.1.83
   (4S,7R)-4-Isopropenyl-7-methyl-2-oxo-oxepanone + H2O -> (3S)-6-Hydroxy-3-isopropenyl-heptanoate + H+  (cytosol)
   Genes: att:AMQ28_08560 or kphy:AOZ06_24390 or brc:BCCGELA001_30945 or limn:HKT17_08555 or lmoi:VV02_16325 or lmoi:VV02_08280

6. limonene,NADPH:oxygen oxidoreductase, EC 1.14.13.107
   (+)-Limonene + NADPH + O2 + H+ -> Limonene oxide + H2O + NADP  (cytosol)
   Genes: sphd:HY78_18285

7. (S)-limonene,NADH:oxygen oxidoreductase, EC 1.14.13.107
   NADH + O2 + H+ + Limonene -> (4S)-Limonene-1,2-epoxide + H2O + NAD  (cytosol)
   Genes: sphd:HY78_18285

8. Limonene 1,2-Monooxygenase, EC 1.14.13.107
   NADH + O2 + H+ + (+)-Limonene -> H2O + NAD + Limonene oxide  (cytosol)
   Genes: sphd:HY78_18285

9. (S)-limonene,NADPH:oxygen oxidoreductase, EC 1.14.13.107
   NADPH + O2 + H+ + Limonene -> H2O + NADP + (4S)-Limonene-1,2-epoxide  (cytosol)
   Genes: sphd:HY78_18285

10. limonene-1,2-epoxide hydrolase, EC 3.3.2.8
   (1R,2R,4S)-1-methyl-4-(prop-1-en-2-yl)cyclohexane-1,2-diol -> H2O + (4S)-Limonene-1,2-epoxide  (cytosol)
   Genes: ads:FPL17_09480

11. limonene-1,2-epoxide hydrolase, EC 3.3.2.8
   Limonene-1,2-diol -> Limonene oxide + H2O  (cytosol)
   Genes: ads:FPL17_09480